# Non-homologous end-joining - Brugia malayi (filaria)
KEGG pathway bmy03450
Organism: Brugia malayi (filaria) (Eukaryotes > Animals > other Ecdysozoa > Nematodes)
The steps and any description are KEGG's general ones. This genome's genes are matched to them by orthology.
Class: Genetic Information Processing > Replication and repair

Nonhomologous end joining (NHEJ) eliminates DNA double-strand breaks (DSBs) by direct ligation. NHEJ involves binding of the KU heterodimer to double-stranded DNA ends, recruitment of DNA-PKcs (MRX complex in yeast), processing of ends, and recruitment of the DNA ligase IV (LIG4)-XRCC4 complex, which brings about ligation. A recent study shows that bacteria accomplish NHEJ using just two proteins (Ku and DNA ligase), whereas eukaryotes require many factors. NHEJ repairs DSBs at all stages of the cell cycle, bringing about the ligation of two DNA DSBs without the need for sequence homology, and so is error-prone.

## Genes
* Bma-cku-70 (BM_BM9875): ATP-dependent DNA helicase II, 70 kDa subunit, putative [K10884]
* Bm2055 (BM_BM2055): ATP dependent DNA ligase C terminal region family protein [K10777; EC 6.5.1.1]
* Bma-mre-11 (BM_BM7367): double-strand break repair protein mre-11, putative [K10865]
* Bma-crn-1 (BM_BM13951): Flap endonuclease-1, putative [K04799; EC 3.1.-.-]
